A6JDZ1
Organism: Rattus norvegicus (translated from human by orthology)
Identifier: A6JDZ1

Regulation collected from pathway and interaction resources:
- Gsk3b inhibits A6JDZ1 [PhosphoSite, SIGNOR; PMID 27162139]
- A0A0G2JSI8 regulates transcription of A6JDZ1 [HTRIdb; PMID 20610535]